L-alanine degradation via dehydrogenase pathway in Anaeromicrobium sediminis

Class: Amino-acid degradation. Proteins placed by automatic annotation (unreviewed entries).

Sub-pathway: NH(3) and pyruvate from L-alanine
Step 1 of 1: alanine dehydrogenase (EC 1.4.1.1). Genes: ald (CCE28_01700, A0A267MQH8)
  L-alanine + NAD(+) + H2O = pyruvate + NH4(+) + NADH + H(+) [RHEA:18405]
